Peroxisome - Clostridium diolis
KEGG pathway cdy04146
Organism: Clostridium diolis (Prokaryotes > Bacteria > Clostridia > Clostridium)
Projected from a reference pathway through KEGG orthologs, so not all of it need apply to this organism.
Class: Cellular Processes > Transport and catabolism

## Genes
  F3K33_21485: NADP-dependent isocitrate dehydrogenase [K00031; EC 1.1.1.42]
  F3K33_10460: AMP-binding protein [K01897; EC 6.2.1.3]
  nudC (F3K33_16695): NAD(+) diphosphatase [K03426; EC 3.6.1.22]
  F3K33_07825: superoxide dismutase [K04564; EC 1.15.1.1]
  F3K33_09205: superoxide dismutase [K04564; EC 1.15.1.1]
